Ligand: CIRBP
Organism: Pan troglodytes

Receptors in cell-cell communication lists:
- LY96: listed by ConnectomeDB2025; inferred from the human pair; PMID 24097189
- TLR4: listed by ConnectomeDB2025; inferred from the human pair; PMID 24097189
- TREM1: listed by ConnectomeDB2025; inferred from the human pair; PMID 32027618, 32506691